Organism: Falsihalocynthiibacter arcticus. Proteins placed by automatic annotation (unreviewed entries).

Sub-pathway: lipid IV(A) from (3R)-3-hydroxytetradecanoyl-[acyl-carrier-protein] and UDP-N-acetyl-alpha-D-glucosamine
Step 1 of 6: acyl-[acyl-carrier-protein]--UDP-N-acetylglucosamine O-acyltransferase (EC 2.3.1.129). Genes: lpxA (RC74_17240, A0A126V6X4)
  a (3R)-hydroxyacyl-[ACP] + UDP-N-acetyl-alpha-D-glucosamine = a UDP-3-O-[(3R)-3-hydroxyacyl]-N-acetyl-alpha-D-glucosamine + holo-[ACP] [RHEA:67812]
Step 2 of 6: UDP-3-O-acyl-N-acetylglucosamine deacetylase (EC 3.5.1.108). Genes: lpxC (RC74_20140, A0A126V4L7)
  a UDP-3-O-[(3R)-3-hydroxyacyl]-N-acetyl-alpha-D-glucosamine + H2O = a UDP-3-O-[(3R)-3-hydroxyacyl]-alpha-D-glucosamine + acetate [RHEA:67816]
Step 6 of 6: tetraacyldisaccharide 4'-kinase (EC 2.7.1.130). Genes: lpxK (RC74_05515, A0A126UXN3)
  a lipid A disaccharide + ATP = a lipid IVA + ADP + H(+) [RHEA:67840]

Pathway: lipid IV(A) biosynthesis (glycolipid biosynthesis) in Falsihalocynthiibacter arcticus.
